Protein homeostasis > proteolysis > metallopeptidase activities > aminopeptidase activities > M24-class methionyl aminopeptidase (MAP1)
Tripterygium wilfordii, MapMan bin assignment (PLAZA 5.0)

Identifier: 19.4.5.6.1
Parent bin: Protein homeostasis > proteolysis > metallopeptidase activities > aminopeptidase activities

Genes assigned to this bin (6):
TWI14G0338 TWI31G0541 TWI14G0834 TWI09G0767 TWI79G0952 TWI14G0591
